MapMan bin: RNA biosynthesis > RNA polymerase II-dependent transcription > RNA polymerase-II assembly and nuclear import
Species: Tarenaya hassleriana
Database: MapMan bin assignment (PLAZA 5.0)
Identifier: 15.3.1
Parent bin: RNA biosynthesis > RNA polymerase II-dependent transcription
Child terms with annotated genes: RNA biosynthesis > RNA polymerase II-dependent transcription > RNA polymerase-II assembly and nuclear import > assembly factor (RPAP3) (1); RNA biosynthesis > RNA polymerase II-dependent transcription > RNA polymerase-II assembly and nuclear import > nuclear import factor (RIMA) (1); RNA biosynthesis > RNA polymerase II-dependent transcription > RNA polymerase-II assembly and nuclear import > nuclear import factor (GPN1/QQT2) (1); RNA biosynthesis > RNA polymerase II-dependent transcription > RNA polymerase-II assembly and nuclear import > nuclear import factor (GPN2/QQT1) (1); RNA biosynthesis > RNA polymerase II-dependent transcription > RNA polymerase-II assembly and nuclear import > nuclear import factor (GPN3) (2)

RNA biosynthesis > RNA polymerase II-dependent transcription > RNA polymerase-II assembly and nuclear import > assembly factor (RPAP3) (1):
- THA.LOC104816892

RNA biosynthesis > RNA polymerase II-dependent transcription > RNA polymerase-II assembly and nuclear import > nuclear import factor (RIMA) (1):
THA.LOC104821746

RNA biosynthesis > RNA polymerase II-dependent transcription > RNA polymerase-II assembly and nuclear import > nuclear import factor (GPN1/QQT2) (1):
THA.LOC104827101

RNA biosynthesis > RNA polymerase II-dependent transcription > RNA polymerase-II assembly and nuclear import > nuclear import factor (GPN2/QQT1) (1):
- THA.LOC104799061

RNA biosynthesis > RNA polymerase II-dependent transcription > RNA polymerase-II assembly and nuclear import > nuclear import factor (GPN3) (2):
- THA.LOC104815388
- THA.LOC104826642
